Pyridoxal phosphate biosynthesis in Chania multitudinisentens RB-25

Genome GCF_000520015.2 (Gammaproteobacteria); 6 of 8 orthologous groups present.

- PdxB, 4-phosphoerythronate dehydrogenase (COG1052; EC 1.1.1.290): Z042_RS03840 (WP_024912878.1, 327 aa), Z042_RS15675 (WP_024910741.1, 330 aa)
- dxs, Deoxyxylulose-5-phosphate synthase (COG1154; EC 2.2.1.7): Z042_RS21835 (WP_024913863.1, 620 aa)
- pdxA, 4-hydroxy-L-threonine phosphate dehydrogenase PdxA (COG1995; EC 1.1.1.262): Z042_RS23385 (WP_024914225.1, 330 aa)
- pdxJ, Pyridoxine 5'-phosphate synthase PdxJ (COG0854; EC 2.6.99.2): Z042_RS10570 (WP_024913189.1, 243 aa)
- pdxK, Pyridoxal/pyridoxine/pyridoxamine kinase (COG2240; EC 2.7.1.35): Z042_RS16445 (WP_024913079.1, 286 aa)
- pdxH, Pyridoxine/pyridoxamine 5'-phosphate oxidase (COG0259; EC 1.4.3.5): Z042_RS16455 (WP_024913077.1, 217 aa)
Not found in this genome: SNZ1 (COG0214), SNZ2 (COG0311)
